# Vesicle trafficking > Golgi-ER retrograde trafficking > vesicle tethering > DSL1 tethering complex > component MIP1

Organism: Digitaria exilis
Source: MapMan bin assignment (PLAZA 5.0)

Genes assigned to this bin (2):
- Dexi8A01G0011720
- Dexi8B01G0010620

Identifier: 22.2.3.2.2
Parent bin: Vesicle trafficking > Golgi-ER retrograde trafficking > vesicle tethering > DSL1 tethering complex
